L-phenylalanine biosynthesis in Rouxiella aceris

Class: Amino-acid biosynthesis. Proteins placed by automatic annotation (unreviewed entries).

Sub-pathway: phenylpyruvate from prephenate
Step 1 of 1: prephenate dehydratase (EC 4.2.1.51); chorismate mutase (EC 5.4.99.5). Genes: pheA (GW590_13630, A0A848MKX7)
  prephenate + H(+) = 3-phenylpyruvate + CO2 + H2O [RHEA:21648]
  chorismate = prephenate [RHEA:13897]
